# Bacterial secretion system - Streptococcus porcinus
KEGG pathway spoc03070
Organism: Streptococcus porcinus (Prokaryotes > Bacteria > Bacilli > Streptococcus)
The steps and any description are KEGG's general ones. This genome's genes are matched to them by orthology.
Class: Environmental Information Processing > Membrane transport

Gram-negative bacteria secrete a wide range of proteins whose functions include biogenesis of organelles, such as pilli and flagella, nutrient acquisition, virulence, and efflux of drugs and other toxins. Six distinct secretion systems have been shown to mediate protein export through the inner and outer membranes of Gram-negative bacteria. These pathways are highly conserved throughout the Gram-negative bacterial species. In Gram-positive bacteria, secreted proteins are commonly translocated across the single membrane by the Sec pathway or the two-arginine (Tat) pathway.

Genes
- secE (NCTC10925_01838): preprotein translocase subunit [K03073]
- secG (NCTC10925_01343): preprotein translocase subunit SecG [K03075]
- secY_1 (NCTC10925_00091): preprotein translocase subunit [K03076]
- secY_2 (NCTC10925_00421): preprotein translocase subunit SecY [K03076]
- yajC (NCTC10925_00318): preprotein translocase subunit YajC [K03210]
- yidC (NCTC10925_01462): OxaA-like protein [K03217]
- misCA (NCTC10925_01780): membrane protein OxaA 1 [K03217]
- secA2 (NCTC10925_00425): preprotein translocase subunit SecA [K03070; EC 7.4.2.8]
- secA (NCTC10925_01650): preprotein translocase, SecA subunit [K03070; EC 7.4.2.8]
- ftsY (NCTC10925_01303): cell division protein FtsY [K03110]
- ffh (NCTC10925_00962): signal recognition particle protein [K03106; EC 3.6.5.4]
